Rasgrp2
Organism: Rattus norvegicus (translated from human by orthology)
Evidence: text mining, prediction, high-throughput screens or automatic expansion of pathway diagrams; not curated as such by hand
Identifier: R9PXW6

Text-mined or predicted regulation:
1. Transcription factors without a cited paper, each regulates transcription of Rasgrp2: A0A8I5ZJF5, Neurod1, Rara, Srebf2 [ReMap, DoRothEA confidence D]; A0A8I5ZMQ8, Hnf4a, Spi1, Tfap2c [PAZAR, DoRothEA confidence D]; Egr1 [HOCOMOCO, JASPAR, PAZAR, ReMap, DoRothEA confidence B]; Ets1 [HOCOMOCO, PAZAR, DoRothEA confidence C]; Zbtb7a [ENCODE-proximal]